Inositol phosphate metabolism - Labrenzia sp. THAF35
KEGG pathway labt00562
Organism: Labrenzia sp. THAF35 (Prokaryotes > Bacteria > Alphaproteobacteria > Labrenzia)
Genes are placed on KEGG's reference pathway by orthology. The organism may not use every step.
Class: Metabolism > Carbohydrate metabolism

[Reactions]
* 1D-myo-Inositol 3-phosphate => myo-Inositol. 1D-myo-Inositol 3-phosphate + H2O <=> myo-Inositol + Orthophosphate (R01187, EC 3.1.3.25). Catalysed by myo-inositol-1(or 4)-monophosphatase: suhB1 (FIU93_00785), suhB2 (FIU93_08785), suhB3 (FIU93_10375), suhB4 (FIU93_23955).
* Inositol 1-phosphate => myo-Inositol. Inositol 1-phosphate + H2O <=> myo-Inositol + Orthophosphate (R01185, EC 3.1.3.25). Catalysed by myo-inositol-1(or 4)-monophosphatase: suhB1, suhB2, suhB3, suhB4.
* myo-Inositol <=> 2,4,6/3,5-Pentahydroxycyclohexanone. myo-Inositol + NAD+ <=> 2,4,6/3,5-Pentahydroxycyclohexanone + NADH + H+ (R01183, EC 1.1.1.18). Catalysed by myo-inositol 2-dehydrogenase / D-chiro-inositol 1-dehydrogenase: idhA1 (FIU93_11065).
* 2,4,6/3,5-Pentahydroxycyclohexanone <=> 3D-3,5/4-Trihydroxycyclohexane-1,2-dione. 2,4,6/3,5-Pentahydroxycyclohexanone <=> 3D-3,5/4-Trihydroxycyclohexane-1,2-dione + H2O (R02782, EC 4.2.1.44). Catalysed by inosose dehydratase: iolE3 (FIU93_11030).
* 3D-3,5/4-Trihydroxycyclohexane-1,2-dione => 5-Deoxy-D-glucuronate. 3D-3,5/4-Trihydroxycyclohexane-1,2-dione + H2O <=> 5-Deoxy-D-glucuronate (R08603, EC 3.7.1.22). Catalysed by 3D-(3,5/4)-trihydroxycyclohexane-1,2-dione acylhydrolase (decyclizing): iolD (FIU93_11035).
* 5-Deoxy-D-glucuronate <=> 2-Deoxy-5-keto-D-gluconic acid (R08503, EC 5.3.1.30). Catalysed by 5-deoxy-glucuronate isomerase: iolB (FIU93_11025).
* 2-Deoxy-5-keto-D-gluconic acid => 2-Deoxy-5-keto-D-gluconic acid 6-phosphate. 2-Deoxy-5-keto-D-gluconic acid + ATP <=> 2-Deoxy-5-keto-D-gluconic acid 6-phosphate + ADP (R05661, EC 2.7.1.92). Catalysed by 5-dehydro-2-deoxygluconokinase: iolC (FIU93_11040).
* 3-Oxopropanoate => Acetyl-CoA. 3-Oxopropanoate + CoA + NAD+ <=> Acetyl-CoA + CO2 + NADH + H+ (R00705, EC 1.2.1.18, 1.2.1.27). Catalysed by malonate-semialdehyde dehydrogenase (acetylating) / methylmalonate-semialdehyde dehydrogenase: mmsA (FIU93_23215).
* 3-Oxopropanoate => Acetyl-CoA. 3-Oxopropanoate + CoA + NADP+ <=> Acetyl-CoA + CO2 + NADPH + H+ (R00706, EC 1.2.1.18). Catalysed by malonate-semialdehyde dehydrogenase (acetylating) / methylmalonate-semialdehyde dehydrogenase: mmsA.
* Glycerone phosphate => D-Glyceraldehyde 3-phosphate. D-Glyceraldehyde 3-phosphate <=> Glycerone phosphate (R01015, EC 5.3.1.1). Catalysed by triosephosphate isomerase (TIM): tpiA1 (FIU93_19920).
* myo-Inositol 4-phosphate => myo-Inositol. myo-Inositol 4-phosphate + H2O <=> myo-Inositol + Orthophosphate (R01186, EC 3.1.3.25). Catalysed by myo-inositol-1(or 4)-monophosphatase: suhB1, suhB2, suhB3, suhB4.
* 1D-chiro-Inositol <=> 1-Keto-D-chiro-inositol. 1D-chiro-Inositol + NAD+ <=> 1-Keto-D-chiro-inositol + NADH + H+ (R09951, EC 1.1.1.369). Catalysed by myo-inositol 2-dehydrogenase / D-chiro-inositol 1-dehydrogenase: idhA1.
